Protein lipoylation via endogenous pathway in Streptomyces corchorusii

Class: Protein modification. Proteins placed by automatic annotation (unreviewed entries).

Sub-pathway: protein N(6)-(lipoyl)lysine from octanoyl-[acyl-carrier-protein]
Step 1 of 2: lipoyl(octanoyl) transferase (EC 2.3.1.181). Genes: lipB (AQJ11_19005, A0A101QA41)
  octanoyl-[ACP] + L-lysyl-[protein] = N(6)-octanoyl-L-lysyl-[protein] + holo-[ACP] + H(+) [RHEA:17665]
Step 2 of 2: lipoyl synthase (EC 2.8.1.8). Genes: lipA (AQJ11_25040, A0A101Q3S3), lipA (AQJ11_19000, A0A101QA69)
  [[Fe-S] cluster scaffold protein carrying a second [4Fe-4S](2+) cluster] + N(6)-octanoyl-L-lysyl-[protein] + 2 oxidized [2Fe-2S]-[ferredoxin] + 2 S-adenosyl-L-methionine + 4 H(+) = [[Fe-S] cluster scaffold protein] + N(6)-[(R)-dihydrolipoyl]-L-lysyl-[protein] + 4 Fe(3+) + 2 hydrogen sulfide + 2 5'-deoxyadenosine + 2 L-methionine + 2 reduced [2Fe-2S]-[ferredoxin] [RHEA:16585]
